K4B258
Organism: Solanum lycopersicum

Receptors in cell-cell communication lists:
I2E5L9: listed by PlantPhoneDB; from orthologs
K4C2A1: listed by PlantPhoneDB; from orthologs